# RNA biosynthesis > transcriptional regulation > bZIP  transcription factor superfamily

Organism: Arabidopsis thaliana
Source: MapMan bin assignment (MapMan store resource 532)

RNA biosynthesis > transcriptional regulation > bZIP  transcription factor superfamily > transcription factor (bZIP) (61):
BZIP27, bZIP16, AT5G42910, bZIP52, bZIP58, bZIP1, bZIP43, bZIP42, bZIP70, BZIP61, BZIP34, DPBF2, bZIP2, bZIP4, BZIP9, GBF6, bZIP75, bZIP68, ABI5, AT1G19490, bZIP44, ABF1, AT2G40620, bZIP7, BZIP17,
BZIP49, bZIP23, GBF2, bZIP6, AT1G06070, BZIP24, ABF3, BZIP25, bZIP5, FD, VIP1, AT2G13150, AT5G44080, EEL, bZIP48, bZIP, AT1G58110, GBF4, AT2G31370, bZIP3, BZIP53, GBF1, BZO2H1, ABF2, AT4G06598,
AT2G21230, AT4G38900, bZIP19, BZO2H3, BZIP60, BZIP28, AREB3, AT5G04840, AT1G35490, ABF4, GBF3

RNA biosynthesis > transcriptional regulation > bZIP  transcription factor superfamily > transcription factor (DOG) (8):
ZW2, RAS1, AT4G18680, AT4G18660, AT4G18690, AT3G14880, DOG1, AT4G18650

RNA biosynthesis > transcriptional regulation > bZIP  transcription factor superfamily > transcription factor (HY5) (2):
- HYH (HY5-homolog)
- HY5 (Basic-leucine zipper (bZIP) transcription factor family protein)

RNA biosynthesis > transcriptional regulation > bZIP  transcription factor superfamily > TGA transcription factor activity (12):
- TGA1 (bZIP transcription factor family protein)
- AHBP-1B (bZIP transcription factor family protein)
- BOP2 (Ankyrin repeat family protein / BTB/POZ domain-containing protein)
- BOP1 (Ankyrin repeat family protein / BTB/POZ domain-containing protein)
- PAN (bZIP transcription factor family protein)
- TGA7 (bZIP transcription factor family protein)
- TGA4 (TGACG motif-binding factor 4)
- TGA3 (transcription factor TGA3)
- TGA6 (TGACG motif-binding factor 6)
- OBF5 (OCS-element binding factor 5)
- TGA10 (bZIP transcription factor family protein)
- TGA9 (bZIP transcription factor family protein)

Identifier: 15.5.4
Parent bin: RNA biosynthesis > transcriptional regulation
Child terms with annotated genes: RNA biosynthesis > transcriptional regulation > bZIP  transcription factor superfamily > transcription factor (bZIP) (61); RNA biosynthesis > transcriptional regulation > bZIP  transcription factor superfamily > transcription factor (DOG) (8); RNA biosynthesis > transcriptional regulation > bZIP  transcription factor superfamily > transcription factor (HY5) (2); RNA biosynthesis > transcriptional regulation > bZIP  transcription factor superfamily > TGA transcription factor activity (12)
